Lipoprotein biosynthesis (signal peptide cleavage) in Rugosimonospora africana

Class: Protein modification. Proteins placed by automatic annotation (unreviewed entries).

Other members. Genes: lspA (Raf01_72410, A0A8J3QXM8)
